One subsystem of EMBL GEMs Massiliomicrobiota timonensis SN16, a genome-scale metabolic model of Massiliomicrobiota timonensis SN16: 10 reactions and 3 genes.
The model file names no subsystems; reactions are grouped by the subsystem or pathway that their identifiers have in BiGG, VMH, KEGG or MetaCyc, so a group may be only a fragment of its pathway.

- S-Adenosyl-L-homocysteine + H2O <-> Adenosine + L-Homocysteine in the cytosol. Adenosylhomocysteinase (EC 3.3.1.1), no gene assigned.
- L-Homocysteine + L-Serine -> L-Cystathionine + H2O in the cytosol. Cystathionine beta synthase (EC 4.2.1.22), no gene assigned.
- L-Cystathionine + H2O -> 2-Oxobutanoate + L-Cysteine + Ammonium in the cytosol. Cystathionine g lyase (EC 4.4.1.1), no gene assigned.
- L-Cystathionine + H2O -> L-Homocysteine + Ammonium + Pyruvate in the cytosol. Cystathionine b-lyase (EC 4.4.1.8), encoded by WP_072471725.1.
- S-Adenosyl-L-methionine + Cytosine <-> S-Adenosyl-L-homocysteine + H+ + 5-Methylcytosine in the cytosol. Cytosine 5 methyltransferase (EC 2.1.1.37), no gene assigned.
- ATP + H2O + L-Methionine -> S-Adenosyl-L-methionine + Phosphate + Diphosphate in the cytosol. Methionine adenosyltransferase (EC 2.5.1.6), encoded by WP_072471926.1.
- Hydrogen peroxide + L-Methionine -> H2O + L-Methionine Sulfoxide in the cytosol. Methionine oxidation (spontaneous), spontaneous (no gene).
- L-Methionine Sulfoxide + Reduced thioredoxin -> H2O + L-Methionine + Oxidized thioredoxin in the cytosol. L-methionine-S-oxide reductase (EC 1.8.4.14), encoded by WP_072472223.1.
- Hydrogen peroxide + L-Methionine -> H2O + L-methionine-R-sulfoxide in the cytosol. Methionine oxidation 2 (spontaneous), spontaneous (no gene).
- L-methionine-R-sulfoxide + Reduced thioredoxin -> H2O + L-Methionine + Oxidized thioredoxin in the cytosol. L-methionine-R-sulfoxide reductase (EC 1.8.4.14), encoded by WP_072472223.1.

Subsystem: Methionine Metabolism